Organism: Madurella mycetomatis. Proteins placed by automatic annotation (unreviewed entries).

Other members. Genes: MMYC01_206565 (A0A175VWI5), MMYC01_204060 (A0A175W7K3)

Pathway: 7,8-dihydroneopterin triphosphate biosynthesis (cofactor biosynthesis) in Madurella mycetomatis.
